Organism: Mus musculus (translated from human by orthology)
Evidence: text mining, prediction, high-throughput screens or automatic expansion of pathway diagrams; not curated as such by hand

Text-mined or predicted regulation:
1. Spi1 (Transcription factor PU.1) induces transcription of [this gene product] [ExTRI; PMID 14729979]
2. Transcription factors without a cited paper, each regulates transcription of [this gene product]: Brf2 [ReMap, DoRothEA confidence D]; Cebpa, Ets1, Foxa1, Sox2 [PAZAR, DoRothEA confidence D]; Ctcf [ARACNe-GTEx, PAZAR, DoRothEA confidence D]; Hnf4a [HOCOMOCO, JASPAR, PAZAR, DoRothEA confidence C]; Stat1 [ARACNe-GTEx, KEGG, DoRothEA confidence D]

Target: Eif2ak4
Identifier: Q9QZ05
Protein name: eIF-2-alpha kinase GCN2